# Protein export - Candidatus Bandiella euplotis
KEGG pathway bwf03060
Organism: Candidatus Bandiella euplotis (Prokaryotes > Bacteria > Alphaproteobacteria > Bandiella)
Derived from the reference map by orthology, which does not show that the pathway is active here.
Only part of this genome's gene assignments is listed here.
Class: Genetic Information Processing > Folding, sorting and degradation

The protein export is the active transport of proteins from the cytoplasm to the exterior of the cell, or to the periplasmic compartment in Gram-negative bacteria. The sec dependent pathway is the general protein export system that transports newly synthesized proteins into or across the cell membrane. The translocation channel is formed from a conserved trimeric membrane protein complex, called the Sec61/SecY complex. The twin-arginine translocation (Tat) pathway is another protein transport system that transports folded proteins in bacteria, archaea, and chloroplasts. Many Tat systems comprise three functionally different membrane proteins, TatA, TatB, and TatC, but TatA and TatE seem to have overlapping functions, with TatA having by far the more important role.

Genes:
* Bandiella_01088: Protein translocase subunit SecA [K03070; EC 7.4.2.8]
* Bandiella_00891: Protein translocase subunit SecY [K03076]
* Bandiella_00580: Signal peptidase I [K03100; EC 3.4.21.89]
* Bandiella_00003: Lipoprotein signal peptidase [K03101; EC 3.4.23.36]
* Bandiella_00505: Signal recognition particle protein [K03106; EC 3.6.5.4]
